# Vesicle trafficking > post-Golgi trafficking > clathrin coated vesicle (CCV) machinery > AP-1 trans-Golgi network cargo adaptor complex

Organism: Brassica oleracea
Source: MapMan bin assignment (PLAZA 5.0)

Vesicle trafficking > post-Golgi trafficking > clathrin coated vesicle (CCV) machinery > AP-1 trans-Golgi network cargo adaptor complex > large subunit gamma (AP1G) (3):
BolC1t03636H, BolC5t31007H, BolC7t42538H

Vesicle trafficking > post-Golgi trafficking > clathrin coated vesicle (CCV) machinery > AP-1 trans-Golgi network cargo adaptor complex > large subunit beta (AP1/2B) (2):
- BolC7t45772H
- BolC9t56364H

Vesicle trafficking > post-Golgi trafficking > clathrin coated vesicle (CCV) machinery > AP-1 trans-Golgi network cargo adaptor complex > medium subunit mu (AP1M) (3):
BolC1t03703H, BolC5t29656H, BolC8t52398H

Vesicle trafficking > post-Golgi trafficking > clathrin coated vesicle (CCV) machinery > AP-1 trans-Golgi network cargo adaptor complex > small subunit sigma (AP1S) (2):
- BolC1t00340H
- BolC7t40998H

Identifier: 22.3.1.2
Parent bin: Vesicle trafficking > post-Golgi trafficking > clathrin coated vesicle (CCV) machinery
Child terms with annotated genes: Vesicle trafficking > post-Golgi trafficking > clathrin coated vesicle (CCV) machinery > AP-1 trans-Golgi network cargo adaptor complex > large subunit gamma (AP1G) (3); Vesicle trafficking > post-Golgi trafficking > clathrin coated vesicle (CCV) machinery > AP-1 trans-Golgi network cargo adaptor complex > large subunit beta (AP1/2B) (2); Vesicle trafficking > post-Golgi trafficking > clathrin coated vesicle (CCV) machinery > AP-1 trans-Golgi network cargo adaptor complex > medium subunit mu (AP1M) (3); Vesicle trafficking > post-Golgi trafficking > clathrin coated vesicle (CCV) machinery > AP-1 trans-Golgi network cargo adaptor complex > small subunit sigma (AP1S) (2)
